# Selenocompound metabolism - Clostridium innocuum
KEGG pathway ciu00450
Organism: Clostridium innocuum (Prokaryotes > Bacteria > Clostridia > Clostridium)
The steps and any description are KEGG's general ones. This genome's genes are matched to them by orthology.
Class: Metabolism > Metabolism of other amino acids

Reactions:
* L-Selenocysteine => L-Alanine + Hydrogen selenide. L-Selenocysteine + Reduced acceptor <=> Hydrogen selenide + L-Alanine + Acceptor (R03599, EC 4.4.1.16). Catalysed by cysteine desulfurase / selenocysteine lyase: sufS (G4D55_09695).
* L-Selenocystathionine => Selenohomocysteine. L-Selenocystathionine + H2O <=> Selenohomocysteine + Ammonia + Pyruvate (R04941, EC 4.4.1.13). Catalysed by cysteine-S-conjugate beta-lyase: G4D55_02255, G4D55_02720, G4D55_09450, G4D55_12890, G4D55_13335, G4D55_20545.
* Selenohomocysteine => L-Selenomethionine. Selenohomocysteine + 5-Methyltetrahydropteroyltri-L-glutamate <=> L-Selenomethionine + Tetrahydropteroyltri-L-glutamate (R09365, EC 2.1.1.13). Catalysed by 5-methyltetrahydrofolate--homocysteine methyltransferase: G4D55_15790; methionine synthase / methylenetetrahydrofolate reductase (NADH): G4D55_15785.
* L-Selenomethionine => Selenomethionyl-tRNA(Met). ATP + L-Selenomethionine + tRNA(Met) <=> AMP + Diphosphate + Selenomethionyl-tRNA(Met) (R04773, EC 6.1.1.10). Catalysed by methionyl-tRNA synthetase: metG (G4D55_01615).
* Selenite => Hydrogen selenide. Hydrogen selenide + 3 NADP+ + 3 H2O <=> Selenite + 3 NADPH + 5 H+ (R03596, EC 1.8.1.9). Catalysed by thioredoxin reductase (NADPH): G4D55_04090, trxB (G4D55_18330), trxB (G4D55_20415).
* Methylselenic acid => Methaneselenol. 2 NADPH + 2 H+ + Methylselenic acid <=> 2 NADP+ + 2 H2O + Methaneselenol (R09372, EC 1.8.1.9). Catalysed by thioredoxin reductase (NADPH): G4D55_04090, trxB.
